Protein sumoylation in Scyliorhinus torazame

Class: Protein modification. Proteins placed by automatic annotation (unreviewed entries).

Other members. Genes: scyTo_0004008 (A0A401NIZ1), scyTo_0007396 (A0A401NRQ4), scyTo_0002104 (A0A401PHR2), scyTo_0003803 (A0A401PNK3)
